A KEGG organism pathway
Organism: Streptococcus ratti (Prokaryotes > Bacteria > Bacilli > Streptococcus)
Genes are placed on KEGG's reference pathway by orthology. The organism may not use every step.

## Interactions and regulation (reference wiring, genes placed by orthology)
- Oxygen activates FY406_08305 [ciaH]/FY406_09165 [ciaH].
- FY406_08305 [ciaH]/FY406_09165 [ciaH] activates FY406_09170 [ciaR] by phosphorylation.
- FY406_03175 [comR]/FY406_03940 [comR] induces expression of FY406_04075 [comX1_2].
- FY406_05620 [luxS] is linked to R-THMF (relation type not given).
- FY406_00530 [nisK] activates FY406_00535 [nisR] by phosphorylation.
- FY406_00535 [nisR] induces expression of FY406_00530 [nisK], FY406_00535 [nisR], FY406_00550 [nisF], FY406_00545 [nisE] and FY406_00540 [nisG].

## Genes
- FY406_05620: S-ribosylhomocysteine lyase [K07173; EC 4.4.1.21]
- trpE (FY406_05235): anthranilate synthase component I [K01657; EC 4.1.3.27]
- FY406_05240: aminodeoxychorismate/anthranilate synthase component II [K01658; EC 4.1.3.27]
- FY406_04710: 3-deoxy-7-phosphoheptulonate synthase [K01626; EC 2.5.1.54]
- FY406_04715: 3-deoxy-7-phosphoheptulonate synthase [K01626; EC 2.5.1.54]
- FY406_01920: APC family permease [K20265]
- FY406_06170: ABC transporter substrate-binding protein [K01999]
- FY406_06175: branched-chain amino acid ABC transporter permease [K01997]
- FY406_06180: branched-chain amino acid ABC transporter permease [K01998]
- FY406_06185: ABC transporter ATP-binding protein [K01995]
- FY406_06190: ABC transporter ATP-binding protein [K01996]
- ribD (FY406_00480): bifunctional diaminohydroxyphosphoribosylaminopyrimidine deaminase/5-amino-6-(5-phosphoribosylamino)uracil reductase RibD [K11752; EC 3.5.4.26, 1.1.1.193]
- FY406_08290: hypothetical protein [K20341]
- FY406_08305: HAMP domain-containing histidine kinase [K14982; EC 2.7.13.3]
- FY406_09165: HAMP domain-containing histidine kinase [K14982; EC 2.7.13.3]
- FY406_09170: response regulator transcription factor [K14983]
- FY406_04020: peptide ABC transporter substrate-binding protein [K15580]
- FY406_04025: ABC transporter permease [K15581]
- FY406_04030: ABC transporter permease [K15582]
- FY406_04035: ABC transporter ATP-binding protein [K15583]
- FY406_04040: ATP-binding cassette domain-containing protein [K10823]
- FY406_03175: helix-turn-helix transcriptional regulator [K20342]
- FY406_03940: helix-turn-helix transcriptional regulator [K20342]
- FY406_04075: sigma-70 family RNA polymerase sigma factor [K12296]
- FY406_01795: peptide cleavage/export ABC transporter [K20344]
- FY406_04535: peptide cleavage/export ABC transporter [K20344]
- FY406_01790: HlyD family efflux transporter periplasmic adaptor subunit [K20345]
- lacD (FY406_09750): tagatose-bisphosphate aldolase [K01635; EC 4.1.2.40]
- lacD (FY406_10235): tagatose-bisphosphate aldolase [K01635; EC 4.1.2.40]
- FY406_01495: membrane protein insertase YidC [K03217]
- yidC (FY406_05900): membrane protein insertase YidC [K03217]
- secE (FY406_04295): preprotein translocase subunit SecE [K03073]
- secG (FY406_06485): preprotein translocase subunit SecG [K03075]
- secY (FY406_03330): preprotein translocase subunit SecY [K03076]
- FY406_07870: accessory Sec system protein translocase subunit SecY2 [K03076]
- yajC (FY406_04890): preprotein translocase subunit YajC [K03210]
- secA (FY406_04705): preprotein translocase subunit SecA [K03070; EC 7.4.2.8]
- secA2 (FY406_07890): accessory Sec system translocase SecA2 [K03070; EC 7.4.2.8]
- ftsY (FY406_06640): signal recognition particle-docking protein FtsY [K03110]
- FY406_08635: signal recognition particle protein [K03106; EC 3.6.5.4]
- FY406_00530: HAMP domain-containing histidine kinase [K20487; EC 2.7.13.3]
- FY406_00535: response regulator transcription factor [K20488]
- FY406_00550: lantibiotic protection ABC transporter ATP-binding protein [K20490]
- FY406_00545: lantibiotic immunity ABC transporter MutE/EpiE family permease subunit [K20491]
- FY406_00540: lantibiotic immunity ABC transporter MutG family permease subunit [K20492]

This pathway is Quorum sensing - Streptococcus ratti.
KEGG pathway srat02024
Class: Cellular Processes > Cellular community - prokaryotes
